Aminoacyl-tRNA biosynthesis - Pseudothermotoga thermarum
KEGG pathway tta00970
Organism: Pseudothermotoga thermarum (Prokaryotes > Bacteria > Thermotogota > Pseudothermotoga)
The steps and any description are KEGG's general ones. This genome's genes are matched to them by orthology.
Only part of this genome's gene assignments is listed here.
Class: Genetic Information Processing > Translation

Reactions
  L-Asparaginyl-tRNA(Asn) => L-Aspartyl-tRNA(Asn). L-Asparaginyl-tRNA(Asn) + L-Glutamate + Orthophosphate + ADP <=> L-Aspartyl-tRNA(Asn) + L-Glutamine + ATP + H2O (R04212, EC 6.3.5.6). Catalysed by aspartyl-tRNA(Asn)/glutamyl-tRNA(Gln) amidotransferase subunit A: Theth_0801, Theth_0938.
  Glutaminyl-tRNA => L-Glutamyl-tRNA(Gln). Glutaminyl-tRNA + L-Glutamate + Orthophosphate + ADP <=> L-Glutamyl-tRNA(Gln) + L-Glutamine + ATP + H2O (R03905, EC 6.3.5.7). Catalysed by aspartyl-tRNA(Asn)/glutamyl-tRNA(Gln) amidotransferase subunit A: Theth_0801, Theth_0938.
  L-Tryptophan => L-Tryptophanyl-tRNA(Trp). ATP + L-Tryptophan + tRNA(Trp) <=> AMP + Diphosphate + L-Tryptophanyl-tRNA(Trp) (R03664, EC 6.1.1.2). Catalysed by tryptophanyl-tRNA synthetase: Theth_1572.

Other genes on the map
  Theth_R0049: tRNA-Arg [K14219]
  Theth_R0023: tRNA-Trp [K14235]
